Path2Models BMID000000140925: Nitrogen metabolism
Organism: Desulfatibacillum alkenivorans (strain AK-01)
21 reactions and 31 genes.
The model assigns no subsystems; reactions are grouped by the KEGG pathway of their KEGG reaction, so a group may be only a fragment of its pathway. Arrows are two-way because the pipeline did not curate directions.

1. L-Glutamate:ammonia ligase (ADP-forming), EC 6.3.1.2
   H(+) + L-glutamine zwitterion + ADP + phosphate <=> NH4(+) + ATP + L-glutamate  (intracellular)
   Genes: Dalk_5100 or MetaCyc_GHP2_5165_MONOMER

2. L-Glutamate:NADP+ oxidoreductase (transaminating), EC 1.4.1.13
   H(+) + 2-oxoglutarate + L-glutamine zwitterion + NADPH <=> NADP(+) + 2 L-glutamate  (intracellular)
   Genes: Dalk_0519 or Dalk_4360 or Dalk_0567 or Dalk_3370 or MetaCyc_GHP2_525_MONOMER or MetaCyc_GHP2_4413_MONOMER

3. L-glutamate:NAD+ oxidoreductase (transaminating), EC 1.4.1.14
   H(+) + NADH(2-) + 2-oxoglutarate + L-glutamine zwitterion <=> NAD(+) + 2 L-glutamate  (intracellular)
   Genes: Dalk_0519 or Dalk_4360 or Dalk_0567 or Dalk_3370 or MetaCyc_GHP2_525_MONOMER or MetaCyc_GHP2_4413_MONOMER

4. L-glutamate:NAD+ oxidoreductase (deaminating), EC 1.4.1.2, 1.4.1.3, 1.4.1.4
   H2O + NAD(+) + L-glutamate <=> H(+) + NADH(2-) + NH4(+) + 2-oxoglutarate  (intracellular)
   Genes: Dalk_0519 or Dalk_0567 or Dalk_3370 or Dalk_4360

5. L-Glutamate:NADP+ oxidoreductase (deaminating), EC 1.4.1.13, 1.4.1.2, 1.4.1.3, 1.4.1.4
   H2O + NADP(+) + L-glutamate <=> H(+) + NH4(+) + 2-oxoglutarate + NADPH  (intracellular)
   Genes: Dalk_0519 or Dalk_0567 or Dalk_3370 or Dalk_4360 or MetaCyc_GHP2_525_MONOMER or MetaCyc_GHP2_4413_MONOMER

6. L-glutamate:ferredoxin oxidoreductase (transaminating), EC 1.4.7.1
   2 H(+) + 2 reduced ferredoxin + 2-oxoglutarate + L-glutamine zwitterion <=> 2 oxidized ferredoxin + 2 L-glutamate  (intracellular)
   Genes: MetaCyc_GHP2_524_MONOMER or MetaCyc_GHP2_525_MONOMER or MetaCyc_GHP2_527_MONOMER or MetaCyc_GHP2_4413_MONOMER

7. reduced ferredoxin:dinitrogen oxidoreductase (ATP-hydrolysing), EC 1.18.6.1
   8 H(+) + 8 reduced ferredoxin + 16 H2O + 16 ATP + dinitrogen <=> 2 NH4(+) + 8 oxidized ferredoxin + 16 ADP + 16 phosphate + H2  (intracellular)
   Genes: Dalk_1518 or Dalk_1519 or Dalk_1522 or MetaCyc_GHP2_730_MONOMER or MetaCyc_GHP2_1531_MONOMER

8. Ammonia:ferredoxin oxidoreductase, EC 1.7.7.1
   7 H(+) + nitrite + 6 reduced ferredoxin <=> NH4(+) + 6 oxidized ferredoxin + 2 H2O  (intracellular)
   Genes: Dalk_2354

9. nitrite:ferredoxin oxidoreductase, EC 1.7.7.2
   nitrite + 2 oxidized ferredoxin + H2O <=> 2 reduced ferredoxin + nitrate  (intracellular)
   Genes: MetaCyc_GHP2_611_MONOMER

10. nitrite:NADP+ oxidoreductase, EC 1.7.1.1, 1.7.1.2, 1.7.1.3
   H(+) + nitrate + NADPH <=> nitrite + H2O + NADP(+)  (intracellular)
   Genes: MetaCyc_GHP2_611_MONOMER

11. Nitrite reductase (NAD(P)H), EC 1.7.1.4
   5 H(+) + nitrite + 3 NADPH <=> NH4(+) + 2 H2O + 3 NADP(+)  (intracellular)
   Genes: Dalk_2354

12. NIRBD-RXN.c, EC 1.6.6.-, 1.7.1.4
   5 H(+) + 3 NADH(2-) + nitrite <=> NH4(+) + 2 H2O + 3 NAD(+)  (intracellular)
   Genes: Dalk_2354

13. nitrite:NAD+ oxidoreductase, EC 1.17.3.2, 1.7.1.1, 1.7.1.2
   H(+) + NADH(2-) + nitrate <=> nitrite + H2O + NAD(+)  (intracellular)

14. ammonia:NAD+ oxidoreductase, EC 1.7.1.10, 1.7.99.1
   2 H(+) + NADH(2-) + hydroxylamine <=> NH4(+) + H2O + NAD(+)  (intracellular)
   Genes: MetaCyc_GHP2_2052_MONOMER or MetaCyc_GHP2_2366_MONOMER or MetaCyc_GHP2_3606_MONOMER

15. Reduced flavodoxin:dinitrogen oxidoreductase (ATP-hydrolysing), EC 1.19.6.1
   H2O + ATP + 6 a reduced flavodoxin + dinitrogen <=> 2 NH4(+) + 6 an oxidized flavodoxin + ADP + phosphate  (intracellular)
   Genes: Dalk_1518 or Dalk_1519 or Dalk_1522

16. ammonia:ferricytochrome-c oxidoreductase, EC 1.7.2.2
   6 H(+) + nitrite + 6 ferrocytochrome c <=> NH4(+) + 2 H2O + 6 ferricytochrome c  (intracellular)
   Genes: Dalk_2354

17. Nitrile aminohydrolase, EC 3.5.5.1, 3.5.5.2, 3.5.5.5, 3.5.5.7
   2 H2O + a nitrile <=> NH4(+) + fatty acid anion  (intracellular)
   Genes: MetaCyc_GHP2_141_MONOMER or MetaCyc_GHP2_1554_MONOMER or MetaCyc_GHP2_1960_MONOMER or MetaCyc_GHP2_4120_MONOMER or MetaCyc_GHP2_4194_MONOMER or MetaCyc_GHP2_4339_MONOMER or MetaCyc_GHP2_5099_MONOMER

18. Carbon-dioxide:ammonia ligase (ADP-forming,carbamate-phosphorylating), EC 6.3.4.16
   3 H(+) + carbamoyl phosphate(2-) + 2 ADP + phosphate <=> CO(2) + NH4(+) + H2O + 2 ATP  (intracellular)
   Genes: MetaCyc_GHP2_17_MONOMER or MetaCyc_GHP2_3517_MONOMER or MetaCyc_GHP2_3518_MONOMER

19. carbonate hydro-lyase (carbon-dioxide-forming), EC 1.6.5.4, 4.2.1.1
   H(+) + bicarbonate <=> CO(2) + H2O  (intracellular)

20. ethylnitronate:oxygen 2-oxidoreductase (nitrite-forming), EC 1.13.12.16
   H(+) + nitrite + H2O + flavin mononucleotide + acetaldehyde <=> FMNH2 + nitroethane + dioxygen  (intracellular)
   Genes: Dalk_3382

21. nitrite:acceptor oxidoreductase, EC 1.7.99.4
   nitrite + H2O + an oxidized electron acceptor <=> nitrate + AH2  (intracellular)
   Genes: MetaCyc_GHP2_611_MONOMER

Genes: Dalk_0519, Dalk_4360, Dalk_0567, Dalk_3370, MetaCyc_GHP2_525_MONOMER, MetaCyc_GHP2_4413_MONOMER, Dalk_5100, MetaCyc_GHP2_5165_MONOMER, Dalk_3382, Dalk_2354, Dalk_1518, Dalk_1519, Dalk_1522, MetaCyc_GHP2_730_MONOMER, MetaCyc_GHP2_1531_MONOMER, MetaCyc_GHP2_524_MONOMER, MetaCyc_GHP2_527_MONOMER, MetaCyc_GHP2_141_MONOMER, MetaCyc_GHP2_1554_MONOMER, MetaCyc_GHP2_1960_MONOMER, MetaCyc_GHP2_4120_MONOMER, MetaCyc_GHP2_4194_MONOMER, MetaCyc_GHP2_4339_MONOMER, MetaCyc_GHP2_5099_MONOMER, MetaCyc_GHP2_611_MONOMER, MetaCyc_GHP2_2052_MONOMER, MetaCyc_GHP2_2366_MONOMER, MetaCyc_GHP2_3606_MONOMER, MetaCyc_GHP2_17_MONOMER, MetaCyc_GHP2_3517_MONOMER, MetaCyc_GHP2_3518_MONOMER